Pathway: Bacterial chemotaxis - Vibrio sp. EJY3
KEGG pathway vej02030
Organism: Vibrio sp. EJY3 (Prokaryotes > Bacteria > other Gammaproteobacteria > Vibrio)
The steps and any description are KEGG's general ones. This genome's genes are matched to them by orthology.
Class: Cellular Processes > Cell motility

Interactions and regulation (reference wiring, genes placed by orthology):
- VEJY3_11480 [cheA] activates VEJY3_06915 [cheY]/VEJY3_11490 [cheY], VEJY3_11475 [cheB] and VEJY3_03535 [cheV]/VEJY3_22406 [cheV] by phosphorylation.
- VEJY3_11475 [cheB] activates and inhibits VEJY3_01905 [mcp] group (VEJY3_01905 [mcp], VEJY3_04460 [mcp], VEJY3_07120 [mcp], VEJY3_09400 [mcp], VEJY3_10035 [mcp], VEJY3_13525 [mcp], VEJY3_17691 [mcp], VEJY3_20071 [mcp], VEJY3_20656 [mcp], VEJY3_20811 [mcp], VEJY3_21856 [mcp], VEJY3_22056 [mcp], VEJY3_23341 [mcp], VEJY3_24061 [mcp]) and VEJY3_17716 [aer] by demethylation.
- VEJY3_17716 [aer] activates the complex of VEJY3_11460 [cheW]/VEJY3_11465 [cheW] + VEJY3_11480 [cheA].
- VEJY3_01905 [mcp] group activates the complex of VEJY3_11460 [cheW]/VEJY3_11465 [cheW] + VEJY3_11480 [cheA].
- VEJY3_06915 [cheY]/VEJY3_11490 [cheY] acts indirectly on the complex of fliN + fliM + fliG.
- The complex of fliN + fliM + fliG acts indirectly on the complex of VEJY3_03175 [motA] + motB.
- VEJY3_03540 [cheR] activates and inhibits VEJY3_01905 [mcp] group and VEJY3_17716 [aer] by methylation.
- VEJY3_11485 [cheZ] inhibits VEJY3_06915 [cheY]/VEJY3_11490 [cheY] by dephosphorylation.
- VEJY3_13975 [cheX] inhibits VEJY3_06915 [cheY]/VEJY3_11490 [cheY] by dephosphorylation.
- fliN inhibits VEJY3_06915 [cheY]/VEJY3_11490 [cheY] by dephosphorylation.
- Maltose activates malE.
- D-Ribose activates VEJY3_18961 [rbsB].

Genes:
- VEJY3_01905: methyl-accepting chemotaxis protein [K03406]
- VEJY3_04460: methyl-accepting chemotaxis protein [K03406]
- VEJY3_07120: methyl-accepting chemotaxis protein [K03406]
- VEJY3_09400: hypothetical protein [K03406]
- VEJY3_10035: methyl-accepting chemotaxis protein [K03406]
- VEJY3_13525: methyl-accepting chemotaxis protein [K03406]
- VEJY3_17691: methyl-accepting chemotaxis protein [K03406]
- VEJY3_20071: methyl-accepting chemotaxis protein [K03406]
- VEJY3_20656: chemotaxis transducer [K03406]
- VEJY3_20811: methyl-accepting chemotaxis protein hemolysin secretion protein HylB [K03406]
- VEJY3_21856: histidine kinase/response regulator hybrid protein [K03406]
- VEJY3_22056: methyl-accepting chemotaxis protein [K03406]
- VEJY3_23341: methyl-accepting chemotaxis protein [K03406]
- VEJY3_24061: methyl-accepting chemotaxis protein [K03406]
- VEJY3_17716: methyl-accepting chemotaxis protein [K03776]
- malE (VEJY3_23096): maltose ABC transporter periplasmic protein [K10108]
- VEJY3_18961: D-ribose transporter subunit RbsB [K10439]
- VEJY3_11480: chemotaxis protein CheA [K03407; EC 2.7.13.3]
- VEJY3_11460: positive regulator of CheA protein activity (CheW) [K03408]
- VEJY3_11465: hypothetical protein [K03408]
- VEJY3_06915: chemotaxis protein CheY [K03413]
- VEJY3_11490: chemotaxis protein CheY [K03413]
- VEJY3_11485: chemotaxis protein CheZ [K03414]
- VEJY3_13975: chemotaxis protein CheX [K03409]
- VEJY3_11475: chemotaxis-specific methylesterase [K03412; EC 3.1.1.61, 3.5.1.44]
- VEJY3_03535: chemotaxis CheV [K03415]
- VEJY3_22406: chemotaxis protein CheV [K03415]
- VEJY3_03540: chemotaxis protein methyltransferase CheR [K00575; EC 2.1.1.80]
- fliG (VEJY3_11575): flagellar motor switch protein G [K02410]
- fliM (VEJY3_11545): flagellar motor switch protein FliM [K02416]
- fliN (VEJY3_11540): flagellar motor switch protein [K02417]
- VEJY3_03175: flagellar motor protein PomA [K02556]
- motB (VEJY3_03180): flagellar motor protein MotB [K02557]
